Gut microbiome atlas model msp_0492: Glycerolipid metabolism
Organism: unclassified Clostridiales 6 (metagenomic species pangenome msp_0492)
10 reactions.
The model file names no subsystems; reactions are grouped by the subsystem or pathway that their identifiers have in BiGG, VMH, KEGG or MetaCyc, so a group may be only a fragment of its pathway.

1. Glycerol:NAD+ oxidoreductase, EC 1.1.1.1, 1.1.1.2, 1.1.1.21, 1.1.1.72
   NADH + H+ + D-Glyceraldehyde => NAD + Glycerol  (cytosol)

2. ATP:glycerol 3-phosphotransferase, EC 2.7.1.30
   ATP + Glycerol => ADP + Glycerol-3-phosphate  (cytosol)

3. acyl-CoA:sn-glycerol-3-phosphate 1-O-acyltransferase, EC 2.3.1.15
   Glycerol-3-phosphate + Acyl-CoA => CoA + 1-Acyl-sn-glycerol 3-phosphate  (cytosol)

4. 1-acylglycerol-3-phosphate O-acyltransferase, EC 2.3.1.51
   1-Acyl-sn-glycerol 3-phosphate + Acyl-CoA => CoA + 1,2-diacyl-sn-glycerol 3-phosphate  (cytosol)

5. Glycerol:NADP+ oxidoreductase, EC 1.1.1.1, 1.1.1.2, 1.1.1.21, 1.1.1.72
   NADPH + H+ + D-Glyceraldehyde => NADP + Glycerol  (cytosol)

6. D-Glyceraldehyde:NAD+ oxidoreductase, EC 1.2.1.3
   H2O + NAD + D-Glyceraldehyde => NADH + 2 H+ + Glycerate  (cytosol)

7. Phosphatidylglycerol:membrane-derived-oligosaccharide-D-glucose, EC 2.7.8.20
   Phosphatidylglycerol + Diglucosyl-diacylglycerol <=> 1,2-Diacyl-sn-glycerol + Glycerophosphoglycoglycerolipid  (cytosol)

8. ATP:1,2-diacylglycerol 3-phosphotransferase, EC 2.7.1.107
   ATP + 1,2-Diacyl-sn-glycerol => ADP + 1,2-diacyl-sn-glycerol 3-phosphate  (cytosol)

9. UDPglucose:1,2-diacylglycerol 3-D-glucosyltransferase, EC 2.4.1.157
   UDP-glucose + 1,2-Diacyl-sn-glycerol <=> UDP + Glcbeta1->3acyl2Gro  (cytosol)

10. Digalactosyl-diacylglycerol galactohydrolase, EC 3.2.1.22
   H2O + DGDG => Galactose + MGDG  (cytosol)